Organism: Mycobacterium angelicum. Proteins placed by automatic annotation (unreviewed entries).

Sub-pathway: NH(3) and pyruvate from L-alanine
Step 1 of 1: alanine dehydrogenase (EC 1.4.1.1). Genes: BST12_03015 (A0A1X0A5B8)
  L-alanine + NAD(+) + H2O = pyruvate + NH4(+) + NADH + H(+) [RHEA:18405]

Pathway: L-alanine degradation via dehydrogenase pathway (amino-acid degradation) in Mycobacterium angelicum.
